salicin biosynthesis in Minicystis rosea
Subsystem of Minicystis-rosea (paromita98/RECONSTRUCTION-OF-GENOME-SCALE-METABOLIC-MODEL), a genome-scale metabolic model of Minicystis rosea. It holds 14 reactions and 12 genes.

- H2O + NAD + p-Hydroxybenzaldehyde <=> 2 H+ + NADH + 4-Hydroxybenzoate in the cytosol. 4-hydroxybenzaldehyde:NAD+ oxidoreductase (EC 1.2.1.28), encoded by NZ_CP016211_1_13020387_13018873 or NZ_CP016211_1_15517310_15515865 or NZ_CP016211_1_6107594_6108952 or NZ_CP016211_1_6728941_6727532. KEGG R01293; MetaNetX MNXR105209.
- NAD + Phenylcarbinol <=> H+ + NADH + Benzaldehyde in the cytosol. Aromatic alcohol:NAD+ oxidoreductase (EC 1.1.1.90), encoded by NZ_CP016211_1_13302385_13303479. KEGG R01487, R01763; MetaNetX MNXR96362.
- H2O + NAD + Benzaldehyde <=> 2 H+ + NADH + Benzoate in the cytosol. Benzaldehyde:NAD+ oxidoreductase (EC 1.2.1.29), encoded by NZ_CP016211_1_15517310_15515865 or NZ_CP016211_1_2927564_2926212 or NZ_CP016211_1_3965251_3966504 or NZ_CP016211_1_6107717_6108952 or NZ_CP016211_1_6728974_6727532. KEGG R01419, R01486; MetaNetX MNXR96365.
- H+ + NADH + Cyclohexanone <=> NAD + Hexalin in the cytosol. cyclohexanol:NAD+ oxidoreductase (EC 1.1.1.90), encoded by NZ_CP016211_1_13302385_13303479. KEGG R02229; MetaNetX MNXR107392.
- NAD + 2-phenylethanol <=> H+ + NADH + alpha-Tolualdehyde in the cytosol. Phenylethylalcohol:NAD+ oxidoreductase (EC 1.1.1.90), encoded by NZ_CP016211_1_3667514_3666414. KEGG R02611; MetaNetX MNXR95722.
- NAD + Tyrosol <=> H+ + NADH + 4-Hydroxyphenylacetaldehyde in the cytosol. 4-Hydroxyphenylethanol:NAD+ oxidoreductase (EC 1.1.1.90), encoded by NZ_CP016211_1_3667514_3666414. KEGG R04304; MetaNetX MNXR108795.
- NAD + p-Cumic alcohol <=> H+ + NADH + Cuminaldehyde in the cytosol. p-Cumic alcohol:NAD+ oxidoreductase (EC 1.1.1.90), encoded by NZ_CP016211_1_13302385_13303479. KEGG R05232; MetaNetX MNXR109408.
- NAD + 4-Tolylcarbinol <=> H+ + NADH + p-Tolualdehyde in the cytosol. 4-Methylbenzyl alcohol:NAD+ oxidoreductase (EC 1.1.1.90), encoded by NZ_CP016211_1_13302385_13303479. KEGG R05282; MetaNetX MNXR95030.
- H2O + NADP + p-Tolualdehyde <=> 2 H+ + NADPH + Toluate in the cytosol. p-Methylbenzaldehyde:NADP+ oxidoreductase (EC 1.2.1.7), encoded by NZ_CP016211_1_15299171_15297720 or NZ_CP016211_1_15517310_15515865 or NZ_CP016211_1_2847143_2848453 or NZ_CP016211_1_3965251_3966504 or NZ_CP016211_1_6107594_6108952. KEGG R05289; MetaNetX MNXR109459.
- NAD + 3-methylbenzylalcohol <=> H+ + NADH + m-Tolualdehyde in the cytosol. Benzyl alcohol dehydrogenase (EC 1.1.1.90), encoded by NZ_CP016211_1_13302385_13303479. KEGG R05347; MetaNetX MNXR94914.
- H2O + NADP + m-Tolualdehyde <=> 2 H+ + NADPH + m-toluate in the cytosol. rxn03935 (EC 1.2.1.7), encoded by NZ_CP016211_1_15299171_15297720 or NZ_CP016211_1_15517310_15515865 or NZ_CP016211_1_2847143_2848453 or NZ_CP016211_1_3965251_3966504 or NZ_CP016211_1_6107594_6108952. KEGG R05664; MetaNetX MNXR109746.
- NAD + 2-Methylbenzyl alcohol <=> H+ + NADH + o-Tolualdehyde in the cytosol. rxn03650 (EC 1.1.1.90), encoded by NZ_CP016211_1_13302385_13303479. KEGG R05348; MetaNetX MNXR109500.
- H2O + NADP + o-Tolualdehyde <=> 2 H+ + NADPH + o-Toluate in the cytosol. rxn03934 (EC 1.2.1.7), encoded by NZ_CP016211_1_15299171_15297720 or NZ_CP016211_1_15517310_15515865 or NZ_CP016211_1_2847143_2848453 or NZ_CP016211_1_3965251_3966504 or NZ_CP016211_1_6107594_6108952. KEGG R05663; MetaNetX MNXR109745.
- H2O + NAD + 3-Hydroxybenzaldehyde <=> 2 H+ + NADH + 3-Hydroxybenzoate in the cytosol. 3-hydroxybenzaldehyde:NAD+ oxidoreductase (EC 1.2.1.28), encoded by NZ_CP016211_1_13020387_13018873 or NZ_CP016211_1_15517310_15515865 or NZ_CP016211_1_6107594_6108952 or NZ_CP016211_1_6728941_6727532. KEGG R07667; MetaNetX MNXR111262.

Genes: NZ_CP016211_1_13020387_13018873, NZ_CP016211_1_15517310_15515865, NZ_CP016211_1_6107594_6108952, NZ_CP016211_1_6728941_6727532, NZ_CP016211_1_2927564_2926212, NZ_CP016211_1_3965251_3966504, NZ_CP016211_1_6107717_6108952, NZ_CP016211_1_6728974_6727532, NZ_CP016211_1_13302385_13303479, NZ_CP016211_1_3667514_3666414, NZ_CP016211_1_15299171_15297720, NZ_CP016211_1_2847143_2848453